Ubiquinone biosynthesis in Pneumocystis jirovecii RU7

Class: Cofactor biosynthesis. Proteins placed by automatic annotation (unreviewed entries).

Member: 2-methoxy-6-polyprenyl-1,4-benzoquinol methylase (EC 2.1.1.201). Genes: COQ5 (T551_03049, A0A0W4ZGQ2)
  a 2-methoxy-6-(all-trans-polyprenyl)benzene-1,4-diol + S-adenosyl-L-methionine = a 5-methoxy-2-methyl-3-(all-trans-polyprenyl)benzene-1,4-diol + S-adenosyl-L-homocysteine + H(+) [RHEA:28286]
Member: 3-demethylubiquinol 3-O-methyltransferase (EC 2.1.1.64); polyprenyldihydroxybenzoate methyltransferase (EC 2.1.1.114). Genes: COQ3 (T551_00851, A0A0W4ZUX5)
  a 3-demethylubiquinol + S-adenosyl-L-methionine = a ubiquinol + S-adenosyl-L-homocysteine + H(+) [RHEA:44380]
  a 3-demethylubiquinone + S-adenosyl-L-methionine = a ubiquinone + S-adenosyl-L-homocysteine [RHEA:81215]
  a 3,4-dihydroxy-5-(all-trans-polyprenyl)benzoate + S-adenosyl-L-methionine = a 4-hydroxy-3-methoxy-5-(all-trans-polyprenyl)benzoate + S-adenosyl-L-homocysteine + H(+) [RHEA:44452]
Member: 4-hydroxybenzoate polyprenyltransferase (EC 2.5.1.39). Genes: T551_00687 (A0A0W4ZUF3)
  an all-trans-polyprenyl diphosphate + 4-hydroxybenzoate = a 4-hydroxy-3-(all-trans-polyprenyl)benzoate + diphosphate [RHEA:44504]
Member: 4-hydroxy-3-polyprenylbenzoate 5-hydroxylase (EC 1.14.15.45); 2-methoxy-6-polyprenylphenol 4-hydroxylase (EC 1.14.15.46). Genes: COQ6 (T551_01058, A0A0W4ZTT4)
  a 4-hydroxy-3-(all-trans-polyprenyl)benzoate + 2 reduced [2Fe-2S]-[ferredoxin] + O2 + 2 H(+) = a 3,4-dihydroxy-5-(all-trans-polyprenyl)benzoate + 2 oxidized [2Fe-2S]-[ferredoxin] + H2O [RHEA:81195]
  a 2-methoxy-6-(all-trans-polyprenyl)phenol + 2 reduced [2Fe-2S]-[ferredoxin] + O2 + 2 H(+) = a 2-methoxy-6-(all-trans-polyprenyl)benzene-1,4-diol + 2 oxidized [2Fe-2S]-[ferredoxin] + H2O [RHEA:81183]
